One subsystem of Gut microbiome atlas model msp_0447, a genome-scale metabolic model of Firmicutes bacterium CAG:272 (metagenomic species pangenome msp_0447): 3 reactions.
The model file names no subsystems; reactions are grouped by the subsystem or pathway that their identifiers have in BiGG, VMH, KEGG or MetaCyc, so a group may be only a fragment of its pathway.

reaction | equation | compartment | EC | gene rule | PMID
L-Glutamate racemase | L-Glutamate <=> D-Glutamate | cytosol | 5.1.1.3 | - | -
UDP-N-acetylmuramoyl-L-alanine:D-glutamate ligase(ADP-forming) | ATP + D-Glutamate + UDP-N-acetylmuramoyl-L-alanine => ADP + Phosphate + H+ + UDP-N-acetylmuramoyl-L-alanyl-D-glutamate | cytosol | 6.3.2.9 | - | -
UDP-N-acetylmuramate:L-alanine ligase (ADP-forming) | ATP + L-Alanine + UDP-MurNAc => ADP + Phosphate + H+ + UDP-N-acetylmuramoyl-L-alanine | cytosol | 6.3.2.8 | - | -

Subsystem: D-Glutamine and D-glutamate metabolism